Organism: Bifidobacterium callitrichos. Proteins placed by automatic annotation (unreviewed entries).

Sub-pathway: L-histidine from 5-phospho-alpha-D-ribose 1-diphosphate
Step 1 of 9: ATP phosphoribosyltransferase (EC 2.4.2.17). Genes: hisG (CPA40_01835, A0A2T3GC80)
  1-(5-phospho-beta-D-ribosyl)-ATP + diphosphate = 5-phospho-alpha-D-ribose 1-diphosphate + ATP [RHEA:18473]
Step 2 of 9: phosphoribosyl-ATP diphosphatase (EC 3.6.1.31). Genes: hisE (CPA40_01840, A0A2T3GC97)
  1-(5-phospho-beta-D-ribosyl)-ATP + H2O = 1-(5-phospho-beta-D-ribosyl)-5'-AMP + diphosphate + H(+) [RHEA:22828]
Step 3 of 9: phosphoribosyl-AMP cyclohydrolase (EC 3.5.4.19); phosphoribosyl-ATP diphosphatase (EC 3.6.1.31). Genes: hisI (CPA40_05570, A0A2T3GAK8)
  1-(5-phospho-beta-D-ribosyl)-5'-AMP + H2O = 1-(5-phospho-beta-D-ribosyl)-5-[(5-phospho-beta-D-ribosylamino)methylideneamino]imidazole-4-carboxamide [RHEA:20049]
  1-(5-phospho-beta-D-ribosyl)-ATP + H2O = 1-(5-phospho-beta-D-ribosyl)-5'-AMP + diphosphate + H(+) [RHEA:22828]
Step 4 of 9: 1-(5-phosphoribosyl)-5-[(5-phosphoribosylamino)methylideneamino]imidazole-4-carboxamide isomerase (EC 5.3.1.16). Genes: hisA (CPA40_10665, A0A2T3G7R6)
  1-(5-phospho-beta-D-ribosyl)-5-[(5-phospho-beta-D-ribosylamino)methylideneamino]imidazole-4-carboxamide = 5-[(5-phospho-1-deoxy-D-ribulos-1-ylimino)methylamino]-1-(5-phospho-beta-D-ribosyl)imidazole-4-carboxamide [RHEA:15469]
Step 5 of 9: imidazole glycerol-phosphate synthase (EC 4.3.2.10). Genes: hisF (CPA40_05565, A0A2T3GAM7)
  5-[(5-phospho-1-deoxy-D-ribulos-1-ylimino)methylamino]-1-(5-phospho-beta-D-ribosyl)imidazole-4-carboxamide + L-glutamine = D-erythro-1-(imidazol-4-yl)glycerol 3-phosphate + 5-amino-1-(5-phospho-beta-D-ribosyl)imidazole-4-carboxamide + L-glutamate + H(+) [RHEA:24793]
Step 5 of 9: imidazole glycerol-phosphate synthase (EC 4.3.2.10); glutaminase (EC 3.5.1.2). Genes: hisH (CPA40_10670, A0A2T3G7S6)
  5-[(5-phospho-1-deoxy-D-ribulos-1-ylimino)methylamino]-1-(5-phospho-beta-D-ribosyl)imidazole-4-carboxamide + L-glutamine = D-erythro-1-(imidazol-4-yl)glycerol 3-phosphate + 5-amino-1-(5-phospho-beta-D-ribosyl)imidazole-4-carboxamide + L-glutamate + H(+) [RHEA:24793]
  L-glutamine + H2O = L-glutamate + NH4(+) [RHEA:15889]
Step 6 of 9: imidazoleglycerol-phosphate dehydratase (EC 4.2.1.19). Genes: hisB (CPA40_10680, A0A2T3G7N6)
  D-erythro-1-(imidazol-4-yl)glycerol 3-phosphate = 3-(imidazol-4-yl)-2-oxopropyl phosphate + H2O [RHEA:11040]
Step 7 of 9: histidinol-phosphate transaminase (EC 2.6.1.9). Genes: hisC (CPA40_10685, A0A2T3G7P3)
  L-histidinol phosphate + 2-oxoglutarate = 3-(imidazol-4-yl)-2-oxopropyl phosphate + L-glutamate [RHEA:23744]
Step 9 of 9: histidinol dehydrogenase (EC 1.1.1.23). Genes: hisD (CPA40_10690, A0A2T3G7Q2)
  L-histidinol + 2 NAD(+) + H2O = L-histidine + 2 NADH + 3 H(+) [RHEA:20641]

Pathway: L-histidine biosynthesis (amino-acid biosynthesis) in Bifidobacterium callitrichos.
